4-amino-2-methyl-5-diphosphomethylpyrimidine biosynthesis

Organism: Streptococcus pneumoniae TIGR4
Source: SPNE170187Cyc 17.0 (computationally predicted pathway/genome database)

Identifier: PWY-6890
Synonyms: HMP-PP biosynthesis
Pathway class: Thiamin Biosynthesis
Part of: superpathway of thiamin diphosphate biosynthesis II; superpathway of thiamin diphosphate biosynthesis I
Linked pathways: 5-amino-1-(5-phospho-D-ribosyl)imidazole -> 5-Aminoimidazole Ribonucleotide Biosynthesis
Evidence: computational

Steps:
1. 5-amino-1-(5-phospho-D-ribosyl)imidazole + S-adenosyl-L-methionine => 4-amino-2-methyl-5-phosphomethylpyrimidine + 5'-deoxyadenosine + L-methionine + formate + carbon monoxide + 3 H+ (EC 4.1.99.17; PYRIMSYN1-RXN)
   no enzyme is linked to this step in the database
2. 4-amino-2-methyl-5-phosphomethylpyrimidine + ATP => 4-amino-2-methyl-5-diphosphomethylpyrimidine + ADP (EC 2.7.4.7; PYRIMSYN3-RXN)
   enzyme: phosphomethylpyrimidine kinase, encoded by SP_1598; located in unknown space
   enzyme: phosphomethylpyrimidine kinase, encoded by SP_0726; located in cytoplasm

Genes (2): SP_1598, SP_0726
